Organism: Gallibacterium genomosp. 3. Proteins placed by automatic annotation (unreviewed entries).

Member: UDP-N-acetylglucosamine--undecaprenyl-phosphate N-acetylglucosaminephosphotransferase (EC 2.7.8.33). Genes: wecA (QV01_06960, A0A1A7Q569)
  di-trans,octa-cis-undecaprenyl phosphate + UDP-N-acetyl-alpha-D-glucosamine = N-acetyl-alpha-D-glucosaminyl-di-trans,octa-cis-undecaprenyl diphosphate + UMP [RHEA:28090]

Pathway: LPS O-antigen biosynthesis (bacterial outer membrane biogenesis) in Gallibacterium genomosp. 3.
